Organism: Neobacillus mesonae. Proteins placed by automatic annotation (unreviewed entries).

Sub-pathway: 1-deoxy-D-xylulose 5-phosphate from D-glyceraldehyde 3-phosphate and pyruvate
Step 1 of 1: 1-deoxy-D-xylulose-5-phosphate synthase (EC 2.2.1.7). Genes: dxs (CHR53_19480, A0A3Q9R0X5)
  D-glyceraldehyde 3-phosphate + pyruvate + H(+) = 1-deoxy-D-xylulose 5-phosphate + CO2 [RHEA:12605]

Pathway: 1-deoxy-D-xylulose 5-phosphate biosynthesis (metabolic intermediate biosynthesis) in Neobacillus mesonae.
